Flp/Tad pili in Kluyvera intermedia NCTC12125

Genome GCF_900635475.1 (Gammaproteobacteria); 1 of 12 orthologous groups present.

- CpaF, Flp/Tad pilus assembly ATPase CpaF/TadA (COG4962): EL028_RS22845 (WP_012561144.1, 331 aa)
Not found in this genome: CpaA (COG4960), CpaB (COG3745), CpaC (COG4964), CpaE (COG4963), Flp (COG3847), RcpB (COG6008), TadB (COG4965), TadC (COG2064), TadD (COG5010), TadE (COG4961), TadF (COG6007)
